Ligand: LOC100067361
Organism: Equus caballus

Receptors in cell-cell communication lists:
- CD47: listed by ConnectomeDB2025; inferred from the human pair; PMID 15294972